Organism: Absidia repens. Proteins placed by automatic annotation (unreviewed entries).

Member: galactokinase (EC 2.7.1.6). Genes: BCR42DRAFT_406239 (A0A1X2IUK4)
  alpha-D-galactose + ATP = alpha-D-galactose 1-phosphate + ADP + H(+) [RHEA:13553]
Member: UDP-glucose--hexose-1-phosphate uridylyltransferase (EC 2.7.7.12). Genes: BCR42DRAFT_484826 (A0A1X2I1S1)
  alpha-D-galactose 1-phosphate + UDP-alpha-D-glucose = alpha-D-glucose 1-phosphate + UDP-alpha-D-galactose [RHEA:13989]
Member: UDP-glucose 4-epimerase (EC 5.1.3.2). Genes: BCR42DRAFT_425543 (A0A1X2I2I4), BCR42DRAFT_356450 (A0A1X2I9T7)
  UDP-alpha-D-glucose = UDP-alpha-D-galactose [RHEA:22168]

Pathway: galactose metabolism (carbohydrate metabolism) in Absidia repens.
